Gut microbiome atlas model msp_1032: Exchange and demand reactions
Organism: unclassified Clostridiales 6 (metagenomic species pangenome msp_1032)
120 reactions.

Boundary reactions, boundary, both ways: Cl-; Cu2+; Mg; Ca2+; H2O; Fe2+; fe3; L-Alanine; L-Arginine; L-Asparagine; L-Aspartate; L-Cysteine; L-Glutamate; L-Glutamine; L-Histidine; L-Isoleucine; L-Leucine; L-Lysine; L-Methionine; L-Phenylalanine; L-Threonine; L-Tryptophan; L-Tyrosine; L-Valine; Glycine; L-Proline; Mn2+; Co2+; Folate; H+; Zn2+; L-Serine.

Boundary reactions, boundary, closed by default: Sulfate; NH3; Nitrite; O2; H2S; BIOT; Cytidine; D-Alanine; Deoxyguanosine; Deoxyinosine; Deoxyuridine; D-Serine; GLUM; Glycerol; GSH; Guanine; Homocysteine; L-Inositol; Ornithine; PPi; XAN; 5'-Deoxyadenosine; BET; Calomide; Cbl; Citrate; Cys-Gly; Glycolaldehyde; Methanol; N-Acetyl-D-glucosamine; PM; Putrescine; Sorbitol; Spermidine; Thiamin; Oxidized glutathione; Adenine; Nicotinamide; 4-Hydroxybenzoate; D-Glutamate; Siroheme; Menaquinone 7; 2-Demethylmenaquinone 8; Menaquinone 8; Ubiquinone-8; Neu5Ac; Nicotinamide ribonucleotide; 1,2-Diacyl-sn-glycerol dioctadecanoyl; L-Fucose; H2O2; NO; Sulfite.

Boundary reactions, boundary, leaves the system: Biomass; Butyrate; D-Lactate; Ethanol; Formate; L-Lactate; Propionate; CO2; Acetate; Succinate; Acetaldehyde; Acetoacetate; Formaldehyde; Fumarate; indol; Isovaleric acid.

Boundary reactions, boundary, enters the system: Phosphate; D-Glucose; Adenosine; AMP; Deoxyadenosine; Deoxycytidine; D-Ribose; Heme; HYXN; Inosine; Maltose; Niacin; Pyridoxal; Riboflavin; Uracil; Uridine; PAN; D-Fructose; D-Mannose; Starch.